A KEGG organism pathway
Organism: Paucilactobacillus nenjiangensis (Prokaryotes > Bacteria > Bacilli > Paucilactobacillus)
Derived from the reference map by orthology, which does not show that the pathway is active here.

Genes
- F0161_00460: NAD(P)/FAD-dependent oxidoreductase [K03885; EC 1.6.5.9]
- F0161_00430: cytochrome ubiquinol oxidase subunit I [K00425; EC 7.1.1.7]
- cydB (F0161_00435): cytochrome d ubiquinol oxidase subunit II [K00426; EC 7.1.1.7]
- F0161_08495: F0F1 ATP synthase subunit alpha [K02111; EC 7.1.2.2, 7.2.2.1]
- atpD (F0161_08485): F0F1 ATP synthase subunit beta [K02112; EC 7.1.2.2, 7.2.2.1]
- F0161_08490: F0F1 ATP synthase subunit gamma [K02115]
- F0161_08500: F0F1 ATP synthase subunit delta [K02113]
- F0161_08480: F0F1 ATP synthase subunit epsilon [K02114]
- atpB (F0161_08515): F0F1 ATP synthase subunit A [K02108]
- atpF (F0161_08505): F0F1 ATP synthase subunit B [K02109]
- atpE (F0161_08510): F0F1 ATP synthase subunit C [K02110]
- F0161_05855: manganese-dependent inorganic pyrophosphatase [K15986; EC 3.6.1.1]

The pathway described above: Oxidative phosphorylation - Paucilactobacillus nenjiangensis
KEGG pathway lnn00190
Class: Metabolism > Energy metabolism

Modules complete in this genome
- F-type ATPase, prokaryotes and chloroplasts (M00157)
